Transport in Aeromicrobium erythreum AR18
Subsystem of EMBL GEMs Aeromicrobium erythreum AR18, a genome-scale metabolic model of Aeromicrobium erythreum AR18. It holds 70 reactions and 76 genes.
The model file names no subsystems; reactions are grouped by the subsystem or pathway that their identifiers have in BiGG, VMH, KEGG or MetaCyc, so a group may be only a fragment of its pathway.

1. 2 Phosphoglycolate transport inout via proton symport (2PGLYCt6)
   H+ [extracellular space] + 2-Phosphoglycolate [extracellular space] <-> 2-Phosphoglycolate [cytosol] + H+ [cytosol]

2. 4-hydroxy-L-threonine transport (4HTHRtex)
   4-Hydroxy-L-threonine [extracellular space] <-> 4-Hydroxy-L-threonine [periplasm]

3. L arabinitol transport via passive diffusion (ABTt_1)
   L Arabinitol [extracellular space] <-> L Arabinitol [cytosol]

4. 4 aminobenzoate extracellular to cytosol (ABZtex)
   4-Aminobenzoate [extracellular space] <-> 4-Aminobenzoate [cytosol]

5. ACYSBMNt
   Acetyl-cystine-bimane [cytosol] <-> Acetyl-cystine-bimane [extracellular space]

6. L asparagine reversible transport via proton symport (ASNt2r)
   L-Asparagine [extracellular space] + H+ [extracellular space] <-> L-Asparagine [cytosol] + H+ [cytosol]

7. BMNt
   Bimane [cytosol] <-> Bimane [extracellular space]

8. Butanesulfonate transport via ABC system (BUTSabc)
   ATP [cytosol] + H2O [cytosol] + Butanesulfonate [extracellular space] -> ADP [cytosol] + H+ [cytosol] + Phosphate [cytosol] + Butanesulfonate [cytosol]

9. Calcium transport inout via proton antiporter (CAt4)
   Calcium [cytosol] + H+ [extracellular space] <-> H+ [cytosol] + Calcium [extracellular space]

10. Oligo-cellulose (6) transport via ABC system (CEL6abc)
   ATP [cytosol] + H2O [cytosol] + Cellulose (n=6 repeating units) [extracellular space] -> ADP [cytosol] + H+ [cytosol] + Phosphate [cytosol] + Cellulose (n=6 repeating units) [cytosol]

11. Choline transport via ABC system (CHLabc)
   ATP [cytosol] + H2O [cytosol] + Choline [extracellular space] -> ADP [cytosol] + Choline [cytosol] + H+ [cytosol] + Phosphate [cytosol]
   Genes: WP_067854334.1 and WP_067854336.1 and WP_067857836.1 and WP_083516204.1

12. Chloride transport via proton antiport (2:1) (periplasm) (CLt3r_2)
   H+ [cytosol] + 2 Chloride [extracellular space] <-> 2 Chloride [cytosol] + H+ [extracellular space]

13. Cobalt (Co+2) transport via diffusion (extracellular to cytoplasm) (COBALTt5)
   Co2+ [cytosol] <-> Co2+ [extracellular space]
   Genes: WP_067861921.1

14. L-carnitine transport via ABC system (CRNabc)
   ATP [cytosol] + H2O [cytosol] + L-Carnitine [extracellular space] -> ADP [cytosol] + L-Carnitine [cytosol] + H+ [cytosol] + Phosphate [cytosol]
   Genes: WP_067854334.1 and WP_067854336.1 and WP_067857836.1 and WP_083516204.1

15. Cytosine transport in via proton symport (CSNt2)
   Cytosine [extracellular space] + H+ [extracellular space] -> Cytosine [cytosol] + H+ [cytosol]

16. Ethanolamine transport inout via proton symport (ETHAt6)
   Ethanolamine [extracellular space] + H+ [extracellular space] -> Ethanolamine [cytosol] + H+ [cytosol]
   Genes: WP_067854829.1

17. Ethanesulfonate transport via ABC system (ETHSabc)
   ATP [cytosol] + H2O [cytosol] + Ethanesulfonate [extracellular space] -> ADP [cytosol] + H+ [cytosol] + Phosphate [cytosol] + Ethanesulfonate [cytosol]

18. Iron (II) transport via ABC system (FE2abc)
   ATP [cytosol] + H2O [cytosol] + Fe2+ [extracellular space] -> ADP [cytosol] + Fe2+ [cytosol] + H+ [cytosol] + Phosphate [cytosol]
   Genes: WP_083516421.1 or (WP_067856167.1 and WP_067861696.1)

19. Iron (III) transport via ABC system (FE3abc), EC 3.6.3.30
   ATP [cytosol] + H2O [cytosol] + Fe3+ [extracellular space] -> ADP [cytosol] + Fe3+ [cytosol] + H+ [cytosol] + Phosphate [cytosol]
   Genes: WP_067856167.1 and WP_067861696.1

20. Iron  III  dicitrate transport via ABC system (FEDCabc)
   ATP [cytosol] + H2O [cytosol] + 2 Citrate [extracellular space] + Fe3+ [extracellular space] -> ADP [cytosol] + 2 Citrate [cytosol] + Fe3+ [cytosol] + H+ [cytosol] + Phosphate [cytosol]
   Genes: WP_067858935.1 and WP_083516659.1 and WP_083516660.1

21. D-fructose transport via PEP:Pyr PTS (FRUpts)
   Phosphoenolpyruvate [cytosol] + D-Fructose [extracellular space] -> D-Fructose 1-phosphate [cytosol] + Pyruvate [cytosol]
   Genes: WP_083516211.1 or (WP_067854453.1 and WP_083516211.1)

22. Fumarate reversible transport via symport (FUMt2r)
   Fumarate [extracellular space] + H+ [extracellular space] <-> Fumarate [cytosol] + H+ [cytosol]
   Genes: WP_067859553.1

23. D-galacturonate transport via proton symport, reversible (GALURt2r)
   D-Galacturonate [extracellular space] + H+ [extracellular space] <-> D-Galacturonate [cytosol] + H+ [cytosol]
   Genes: WP_067861153.1

24. D-glucose transport via ABC system (GLCabc), EC 3.6.3.17
   ATP [cytosol] + H2O [cytosol] + D-Glucose [extracellular space] -> ADP [cytosol] + D-Glucose [cytosol] + H+ [cytosol] + Phosphate [cytosol]
   Genes: WP_067858990.1 and WP_067858993.1 and WP_083516424.1

25. D-gluconate transport via proton symport, reversible (GLCNt2r)
   D-Gluconate [extracellular space] + H+ [extracellular space] <-> D-Gluconate [cytosol] + H+ [cytosol]
   Genes: WP_067856992.1

26. D-glucuronate transport via proton symport, reversible (GLCURt2r)
   D-Glucuronate [extracellular space] + H+ [extracellular space] <-> D-Glucuronate [cytosol] + H+ [cytosol]
   Genes: WP_067861153.1

27. L-glutamine transport via ABC system (GLNabc), EC 3.6.3.21
   ATP [cytosol] + H2O [cytosol] + L-Glutamine [extracellular space] -> ADP [cytosol] + L-Glutamine [cytosol] + H+ [cytosol] + Phosphate [cytosol]
   Genes: WP_067855712.1 and WP_083516283.1

28. L-glutamate transport via ABC system (GLUabc), EC 3.6.3.21
   ATP [cytosol] + H2O [cytosol] + L-Glutamate [extracellular space] -> ADP [cytosol] + L-Glutamate [cytosol] + H+ [cytosol] + Phosphate [cytosol]
   Genes: WP_067861987.1 and WP_083516526.1

29. Glycine betaine transport via ABC system (GLYBabc)
   ATP [cytosol] + H2O [cytosol] + Glycine betaine [extracellular space] -> ADP [cytosol] + Glycine betaine [cytosol] + H+ [cytosol] + Phosphate [cytosol]
   Genes: WP_067854334.1 and WP_067854336.1 and WP_067857836.1 and WP_083516204.1

30. Glycine betaine transport via proton symport, reversible (GLYBt2r)
   Glycine betaine [extracellular space] + H+ [extracellular space] <-> Glycine betaine [cytosol] + H+ [cytosol]
   Genes: WP_067860081.1

31. Glycogen transport in (GLYCOGENt)
   Glycogen [extracellular space] -> Glycogen [cytosol]

32. Glycerol transport via uniport (facilitated diffusion) (GLYCt1)
   Glycerol [extracellular space] -> Glycerol [cytosol]
   Genes: WP_067857365.1

33. Hexanesulfonate transport via ABC system (HEXSabc)
   ATP [cytosol] + H2O [cytosol] + Hexanesulfonate [extracellular space] -> ADP [cytosol] + H+ [cytosol] + Phosphate [cytosol] + Hexanesulfonate [cytosol]

34. L histidine reversible transport via proton symport (HISt2r)
   H+ [extracellular space] + L-Histidine [extracellular space] <-> H+ [cytosol] + L-Histidine [cytosol]
   Genes: WP_067857735.1

35. Inositol transport in via proton symport (INSTt2)
   H+ [extracellular space] + Myo-Inositol [extracellular space] <-> H+ [cytosol] + Myo-Inositol [cytosol]

36. Isethionate transport via ABC system (ISTNTabc)
   ATP [cytosol] + H2O [cytosol] + Isethionate [extracellular space] -> ADP [cytosol] + H+ [cytosol] + Phosphate [cytosol] + Isethionate [cytosol]

37. Potassium ABC transporter (Kabc), EC 3.6.3.12
   ATP [cytosol] + H2O [cytosol] + Potassium [extracellular space] -> ADP [cytosol] + H+ [cytosol] + Potassium [cytosol] + Phosphate [cytosol]
   Genes: WP_067855050.1 and WP_067855053.1 and WP_067855056.1

38. Potassium transport via uniport (facilitated diffusion) (Kt1)
   Potassium [extracellular space] -> Potassium [cytosol]
   Genes: WP_083516371.1

39. L LACt3 (L_LACt3)
   L-Lactate [cytosol] + H+ [extracellular space] -> H+ [cytosol] + L-Lactate [extracellular space]
   Genes: WP_067856520.1

40. L lysine transport out via proton antiport reversible (LYSt3r)
   L-Lysine [cytosol] + H+ [extracellular space] -> H+ [cytosol] + L-Lysine [extracellular space]
   Genes: WP_067854507.1

41. L malate reversible transport via proton symport (MALt2r)
   H+ [extracellular space] + L-Malate [extracellular space] <-> H+ [cytosol] + L-Malate [cytosol]
   Genes: WP_067859553.1

42. Maltose transport via ABC system (MALTabc), EC 3.6.3.19
   ATP [cytosol] + H2O [cytosol] + Maltose [extracellular space] -> ADP [cytosol] + H+ [cytosol] + Maltose [cytosol] + Phosphate [cytosol]
   Genes: WP_067858990.1 and WP_067858993.1 and WP_083516424.1

43. MALTHPabc
   ATP [cytosol] + H2O [cytosol] + Maltoheptaose [extracellular space] -> ADP [cytosol] + H+ [cytosol] + Maltoheptaose [cytosol] + Phosphate [cytosol]
   Genes: WP_067858990.1 and WP_067858993.1 and WP_083516424.1

44. L-methionine transport via ABC system (METabc)
   ATP [cytosol] + H2O [cytosol] + L-Methionine [extracellular space] -> ADP [cytosol] + H+ [cytosol] + L-Methionine [cytosol] + Phosphate [cytosol]
   Genes: WP_067854156.1 and WP_067854158.1 and WP_067861230.1

45. Magnesium transport in/out via permease (no H+) (MGt5)
   Magnesium [extracellular space] -> Magnesium [cytosol]
   Genes: WP_067857516.1 or WP_067861921.1 or WP_083516581.1

46. Manganese transport in via proton symport (MNt2)
   H+ [extracellular space] + Mn2+ [extracellular space] -> H+ [cytosol] + Mn2+ [cytosol]
   Genes: WP_067854820.1 or WP_067855258.1

47. Sodium proton antiporter (H:NA is 2) (NAt3_2)
   Sodium [cytosol] + 2 H+ [extracellular space] -> 2 H+ [cytosol] + Sodium [extracellular space]
   Genes: WP_083516194.1

48. O-antigen unit (O5) translocase (OAO5t3pp)
   H+ [periplasm] + Undecaprenyl diphosphate galactose-rhamnose-mannose-abequose-acetyl [cytosol] -> H+ [cytosol] + Undecaprenyl diphosphate galactose-rhamnose-mannose-abequose-acetyl [periplasm]

49. O-antigen unit (O5) translocase (OAO5t3ex)
   Undecaprenyl diphosphate galactose-rhamnose-mannose-abequose-acetyl [periplasm] -> Undecaprenyl diphosphate galactose-rhamnose-mannose-abequose-acetyl [extracellular space]

50. Pdima translocase (PDIMAT)
   Phthiocerol dimycocerosate A (Mtb) [cytosol] -> Phthiocerol dimycocerosate A (Mtb) [extracellular space]

51. Phosphate transport via ABC system (PIabc), EC 3.6.3.27
   ATP [cytosol] + H2O [cytosol] + Phosphate [extracellular space] -> ADP [cytosol] + H+ [cytosol] + 2 Phosphate [cytosol]
   Genes: WP_067860139.1

52. L-proline transport via ABC system (PROabc)
   ATP [cytosol] + H2O [cytosol] + L-Proline [extracellular space] -> ADP [cytosol] + H+ [cytosol] + Phosphate [cytosol] + L-Proline [cytosol]
   Genes: WP_067854334.1 and WP_067854336.1 and WP_067857836.1 and WP_083516204.1

53. Putrescine transport via ABC system (PTRCabc), EC 3.6.3.31
   ATP [cytosol] + H2O [cytosol] + Putrescine [extracellular space] -> ADP [cytosol] + H+ [cytosol] + Phosphate [cytosol] + Putrescine [cytosol]
   Genes: WP_067854675.1 and WP_067854677.1 and WP_067861300.1 and WP_083516565.1

54. D-ribose transport via ABC system (RIBabc), EC 3.6.3.17
   ATP [cytosol] + H2O [cytosol] + D-Ribose [extracellular space] -> ADP [cytosol] + H+ [cytosol] + Phosphate [cytosol] + D-Ribose [cytosol]
   Genes: (WP_067858990.1 and WP_067858993.1 and WP_083516424.1) or (WP_067860454.1 and WP_067860456.1 and WP_067860460.1 and WP_083516486.1)

55. L-serine transport via ABC system (periplasm) (SERabcpp)
   ATP [cytosol] + H2O [cytosol] + L-Serine [periplasm] -> ADP [cytosol] + H+ [cytosol] + Phosphate [cytosol] + L-Serine [cytosol]
   Genes: WP_067858139.1 and WP_067858142.1 and WP_067858145.1 and WP_067858148.1 and WP_083516390.1

56. Sulfate transport in via proton symport (SO4t2)
   H+ [extracellular space] + Sulfate [extracellular space] -> H+ [cytosol] + Sulfate [cytosol]
   Genes: WP_067853312.1 or WP_067861783.1

57. Spermidine transport via ABC system (SPMDabc), EC 3.6.3.31
   ATP [cytosol] + H2O [cytosol] + Spermidine [extracellular space] -> ADP [cytosol] + H+ [cytosol] + Phosphate [cytosol] + Spermidine [cytosol]
   Genes: WP_067854675.1 and WP_067854677.1 and WP_067861300.1 and WP_083516565.1

58. Sulfoacetate transport via ABC system (SULAabc)
   ATP [cytosol] + H2O [cytosol] + Sulfoacetate [extracellular space] -> ADP [cytosol] + H+ [cytosol] + Phosphate [cytosol] + Sulfoacetate [cytosol]

59. Sulfate transport via ABC system (SULabc), EC 3.6.3.25
   ATP [cytosol] + H2O [cytosol] + Sulfate [extracellular space] -> ADP [cytosol] + H+ [cytosol] + Phosphate [cytosol] + Sulfate [cytosol]
   Genes: WP_067854916.1 and WP_067854921.1 and WP_067854926.1 and WP_067854929.1

60. Taurine transport via ABC system (TAURabc), EC 3.6.3.36
   ATP [cytosol] + H2O [cytosol] + Taurine [extracellular space] -> ADP [cytosol] + H+ [cytosol] + Phosphate [cytosol] + Taurine [cytosol]
   Genes: WP_067853847.1 and WP_067853850.1 and WP_083516178.1

61. Thymine transport inout via proton symport (THMt6)
   H+ [extracellular space] + Thymine [extracellular space] <-> H+ [cytosol] + Thymine [cytosol]

62. L threonine reversible transport via proton symport (THRt2r)
   H+ [extracellular space] + L-Threonine [extracellular space] <-> H+ [cytosol] + L-Threonine [cytosol]
   Genes: WP_067861171.1

63. Trehalose  transport via ABC system (TREabc)
   ATP [cytosol] + H2O [cytosol] + Trehalose [extracellular space] -> ADP [cytosol] + H+ [cytosol] + Phosphate [cytosol] + Trehalose [cytosol]
   Genes: WP_067858990.1 and WP_067858993.1 and WP_083516424.1

64. Thiosulfate transport via ABC system (TSULabc), EC 3.6.3.25
   ATP [cytosol] + H2O [cytosol] + Thiosulfate [extracellular space] -> ADP [cytosol] + H+ [cytosol] + Phosphate [cytosol] + Thiosulfate [cytosol]
   Genes: WP_067854916.1 and WP_067854921.1 and WP_067854926.1 and WP_067854929.1

65. Uracil transport in via proton symport (URAt2)
   H+ [extracellular space] + Uracil [extracellular space] -> H+ [cytosol] + Uracil [cytosol]
   Genes: WP_067859454.1

66. D-xylose transport via ABC system (XYLabc)
   ATP [cytosol] + H2O [cytosol] + D-Xylose [extracellular space] -> ADP [cytosol] + H+ [cytosol] + Phosphate [cytosol] + D-Xylose [cytosol]
   Genes: (WP_067853985.1 and WP_067853988.1 and WP_067859053.1) or (WP_067858990.1 and WP_067858993.1 and WP_083516424.1)

67. Copper transport via ABC system (Cuabc), EC 3.6.3.4
   ATP [cytosol] + H2O [cytosol] + Cu2+ [extracellular space] -> ADP [cytosol] + Cu2+ [cytosol] + H+ [cytosol] + Phosphate [cytosol]
   Genes: WP_067861992.1

68. Copper export via ATPase (Cut1), EC 3.6.3.4
   ATP [cytosol] + Cu2+ [cytosol] + H2O [cytosol] -> ADP [cytosol] + H+ [cytosol] + Phosphate [cytosol] + Cu2+ [extracellular space]
   Genes: WP_067853473.1 or WP_067861026.1 or WP_067861992.1

69. Zinc transport out via antiport (ZN2t4)
   Zinc [cytosol] + H+ [extracellular space] + Potassium [extracellular space] -> H+ [cytosol] + Potassium [cytosol] + Zinc [extracellular space]
   Genes: WP_067853017.1

70. Zinc transport via ABC system (ZNabc), EC 3.6.3.5
   ATP [cytosol] + H2O [cytosol] + Zinc [extracellular space] -> ADP [cytosol] + H+ [cytosol] + Phosphate [cytosol] + Zinc [cytosol]
   Genes: WP_067855106.1 and WP_067856540.1 and WP_067861451.1